A KEGG organism pathway
Organism: Haliotis cracherodii (black abalone) (Eukaryotes > Animals > other Protostomes > Mollusks)
The steps and any description are KEGG's general ones. This genome's genes are matched to them by orthology.
Only part of this genome's gene assignments is listed here.

## Reaction sequence 1 (genes listed for only part of it)
1) L-Tyrosine => 3-(4-Hydroxyphenyl)pyruvate. L-Tyrosine + 2-Oxoglutarate <=> 3-(4-Hydroxyphenyl)pyruvate + L-Glutamate (R00734, EC 2.6.1.1, 2.6.1.5). Catalysed by tyrosine aminotransferase: 139453973; aspartate aminotransferase, cytoplasmic: 139452348; aspartate aminotransferase, mitochondrial: 139454323. Alternatively: L-Tyrosine + H2O + Oxygen <=> 3-(4-Hydroxyphenyl)pyruvate + Ammonia + Hydrogen peroxide (R00729, EC 1.4.3.2). Catalysed by L-amino-acid oxidase: 139468855.
2) 3-(4-Hydroxyphenyl)pyruvate => Homogentisate. Reaction R02521.
3) Homogentisate => 4-Maleylacetoacetate. Homogentisate + Oxygen <=> 4-Maleylacetoacetate (R02519, EC 1.13.11.5). Catalysed by homogentisate 1,2-dioxygenase: 139473922.
4) 4-Maleylacetoacetate <=> 4-Fumarylacetoacetate (R03181, EC 5.2.1.2). Catalysed by maleylacetoacetate isomerase: 139442429.
5) 4-Fumarylacetoacetate => Acetoacetate + Fumarate. Acetoacetate + Fumarate <=> 4-Fumarylacetoacetate + H2O (R01364, EC 3.7.1.2). Catalysed by fumarylacetoacetase: 139474860.

## Further reactions
- L-Tyrosine => 3,4-Dihydroxy-L-phenylalanine. Tetrahydrobiopterin + L-Tyrosine + Oxygen <=> 3,4-Dihydroxy-L-phenylalanine + Dihydrobiopterin + H2O (R01815, EC 1.14.16.2). Catalysed by tyrosine 3-monooxygenase: 139474484.
- 3,4-Dihydroxyphenylacetaldehyde => 3,4-Dihydroxyphenylacetate. 3,4-Dihydroxyphenylacetaldehyde + NAD+ + H2O <=> 3,4-Dihydroxyphenylacetate + NADH + H+ (R03300, EC 1.2.1.5). Catalysed by aldehyde dehydrogenase (NAD(P)+): 139462395.
- 3,4-Dihydroxyphenylacetaldehyde => 3,4-Dihydroxyphenylacetate. 3,4-Dihydroxyphenylacetaldehyde + NADP+ + H2O <=> 3,4-Dihydroxyphenylacetate + NADPH + H+ (R03302, EC 1.2.1.5). Catalysed by aldehyde dehydrogenase (NAD(P)+): 139462395.
- Tyramine => 4-Hydroxyphenylacetaldehyde. Tyramine + H2O + Oxygen <=> 4-Hydroxyphenylacetaldehyde + Ammonia + Hydrogen peroxide (R02382, EC 1.4.3.4). Catalysed by monoamine oxidase: 139448854, 139468078.
- 4-Hydroxyphenylacetaldehyde <=> 4-Hydroxyphenylacetate. 4-Hydroxyphenylacetaldehyde + NAD+ + H2O <=> 4-Hydroxyphenylacetate + NADH + H+ (R02695, EC 1.2.1.5). Catalysed by aldehyde dehydrogenase (NAD(P)+): 139462395.
- 3-Fumarylpyruvate => Pyruvate + Fumarate. 3-Fumarylpyruvate + H2O <=> Fumarate + Pyruvate (R01085, EC 3.7.1.5). Catalysed by acylpyruvate hydrolase: 139452592.
- 4-Hydroxyphenylacetaldehyde <=> 4-Hydroxyphenylacetate. 4-Hydroxyphenylacetaldehyde + NADP+ + H2O <=> 4-Hydroxyphenylacetate + NADPH + H+ (R02697, EC 1.2.1.5). Catalysed by aldehyde dehydrogenase (NAD(P)+): 139462395.
- Dopamine => 3,4-Dihydroxyphenylacetaldehyde. Dopamine + H2O + Oxygen <=> 3,4-Dihydroxyphenylacetaldehyde + Ammonia + Hydrogen peroxide (R04300, EC 1.4.3.4). Catalysed by monoamine oxidase: 139448854, 139468078.
- 3-Methoxytyramine => 3-Methoxy-4-hydroxyphenylacetaldehyde. 3-Methoxytyramine + H2O + Oxygen <=> 3-Methoxy-4-hydroxyphenylacetaldehyde + Hydrogen peroxide + Ammonia (R04890, EC 1.4.3.4). Catalysed by monoamine oxidase: 139448854, 139468078.
- 3-Methoxy-4-hydroxyphenylacetaldehyde => Homovanillate. 3-Methoxy-4-hydroxyphenylacetaldehyde + NAD+ + H2O <=> Homovanillate + NADH + H+ (R04888, EC 1.2.1.5). Catalysed by aldehyde dehydrogenase (NAD(P)+): 139462395.
- 3-Methoxy-4-hydroxyphenylacetaldehyde => Homovanillate. 3-Methoxy-4-hydroxyphenylacetaldehyde + NADP+ + H2O <=> Homovanillate + NADPH + H+ (R04889, EC 1.2.1.5). Catalysed by aldehyde dehydrogenase (NAD(P)+): 139462395.
- L-Noradrenaline => 3,4-Dihydroxymandelaldehyde. L-Noradrenaline + H2O + Oxygen <=> 3,4-Dihydroxymandelaldehyde + Ammonia + Hydrogen peroxide (R02532, EC 1.4.3.4). Catalysed by monoamine oxidase: 139448854, 139468078.
- 3,4-Dihydroxymandelaldehyde <=> 3,4-Dihydroxymandelate. 3,4-Dihydroxymandelaldehyde + NAD+ + H2O <=> 3,4-Dihydroxymandelate + NADH + H+ (R04882, EC 1.2.1.5). Catalysed by aldehyde dehydrogenase (NAD(P)+): 139462395.
- 3,4-Dihydroxymandelaldehyde <=> 3,4-Dihydroxymandelate. 3,4-Dihydroxymandelaldehyde + NADP+ + H2O <=> 3,4-Dihydroxymandelate + NADPH + H+ (R04883, EC 1.2.1.5). Catalysed by aldehyde dehydrogenase (NAD(P)+): 139462395.
- L-Normetanephrine => 3-Methoxy-4-hydroxyphenylglycolaldehyde. L-Normetanephrine + H2O + Oxygen <=> 3-Methoxy-4-hydroxyphenylglycolaldehyde + Ammonia + Hydrogen peroxide (R04893, EC 1.4.3.4). Catalysed by monoamine oxidase: 139448854, 139468078.
- 3-Methoxy-4-hydroxyphenylglycolaldehyde => 3-Methoxy-4-hydroxymandelate. 3-Methoxy-4-hydroxyphenylglycolaldehyde + NAD+ + H2O <=> 3-Methoxy-4-hydroxymandelate + NADH + H+ (R04891, EC 1.2.1.5). Catalysed by aldehyde dehydrogenase (NAD(P)+): 139462395.
- 3-Methoxy-4-hydroxyphenylglycolaldehyde => 3-Methoxy-4-hydroxymandelate. 3-Methoxy-4-hydroxyphenylglycolaldehyde + NADP+ + H2O <=> 3-Methoxy-4-hydroxymandelate + NADPH + H+ (R04892, EC 1.2.1.5). Catalysed by aldehyde dehydrogenase (NAD(P)+): 139462395.
- L-Adrenaline => 3,4-Dihydroxymandelaldehyde. L-Adrenaline + H2O + Oxygen <=> 3,4-Dihydroxymandelaldehyde + Methylamine + Hydrogen peroxide (R02919, EC 1.4.3.4). Catalysed by monoamine oxidase: 139448854, 139468078.
- L-Metanephrine => 3-Methoxy-4-hydroxyphenylglycolaldehyde. L-Metanephrine + H2O + Oxygen <=> 3-Methoxy-4-hydroxyphenylglycolaldehyde + Hydrogen peroxide + Methylamine (R04894, EC 1.4.3.4). Catalysed by monoamine oxidase: 139448854, 139468078.
- 3,4-Dihydroxyphenylethyleneglycol <=> 3,4-Dihydroxymandelaldehyde. 3,4-Dihydroxyphenylethyleneglycol + NAD+ <=> 3,4-Dihydroxymandelaldehyde + NADH + H+ (R04880, EC 1.1.1.1). Catalysed by S-(hydroxymethyl)glutathione dehydrogenase / alcohol dehydrogenase: 139468549.

## Other genes on the map
- 139470768: tyrosine decarboxylase [K22329; EC 4.1.1.25]

Name of this pathway: Tyrosine metabolism - Haliotis cracherodii (black abalone)
KEGG pathway hcra00350
Class: Metabolism > Amino acid metabolism
